Organism: Puccinia striiformis f. sp. tritici PST-78. Proteins placed by automatic annotation (unreviewed entries).

Other members. Genes: PSTG_07595 (A0A0L0VIT1)

Pathway: GDP-L-fucose biosynthesis via de novo pathway (nucleotide-sugar biosynthesis) in Puccinia striiformis f. sp. tritici PST-78.
